DTTP biosynthesis in Mycobacterium fragae

Class: Pyrimidine metabolism. Proteins placed by automatic annotation (unreviewed entries).

Member: thymidylate synthase (EC 2.1.1.45). Genes: thyA (AWC06_12590, A0A1X1UWL4)
  dUMP + (6R)-5,10-methylene-5,6,7,8-tetrahydrofolate = 7,8-dihydrofolate + dTMP [RHEA:12104]
Member: thymidylate synthase (FAD) (EC 2.1.1.148). Genes: thyX (AWC06_12565, A0A1X1UWS3)
  dUMP + (6R)-5,10-methylene-5,6,7,8-tetrahydrofolate + NADPH + H(+) = dTMP + (6S)-5,6,7,8-tetrahydrofolate + NADP(+) [RHEA:29043]
